Organism: Homo sapiens

Components:
EML2 (Echinoderm microtubule-associated protein-like 2, UniProt O95834)
TUBB (Tubulin beta chain, UniProt P07437)
CAD (Multifunctional protein CAD, UniProt P27708)
DNAJA1 (DnaJ homolog subfamily A member 1, UniProt P31689)
RPS27 (Small ribosomal subunit protein eS27, UniProt P42677)
CAPS (Calcyphosin, UniProt Q13938)
TUBB6 (Tubulin beta-6 chain, UniProt Q9BUF5)
TUBA4B (Tubulin-like protein alpha-4B, UniProt Q9H853)

hu.MAP: huMAP3_04859.1
Evidence: machine learning method evidence used in automatic assertion (ECO:0008004)

Complex: Predicted complex CAD-CAPS-DNAJA1-EML2 and others
Complex Portal accession: CPX-18095